Protein lipoylation via exogenous pathway in Heyndrickxia sporothermodurans

Class: Protein modification. Proteins placed by automatic annotation (unreviewed entries).

Sub-pathway: protein N(6)-(lipoyl)lysine from lipoate
Step 1 of 2: lipoate--protein ligase (EC 6.3.1.20). Genes: B4102_0833 (A0A150KMU5)
  L-lysyl-[lipoyl-carrier protein] + (R)-lipoate + ATP = N(6)-[(R)-lipoyl]-L-lysyl-[lipoyl-carrier protein] + AMP + diphosphate + H(+) [RHEA:49288]
